(R)-pantothenate biosynthesis in Roseateles asaccharophilus

Class: Cofactor biosynthesis. Proteins placed by automatic annotation (unreviewed entries).

Sub-pathway: (R)-pantoate from 3-methyl-2-oxobutanoate
Step 1 of 2: 3-methyl-2-oxobutanoate hydroxymethyltransferase (EC 2.1.2.11). Genes: panB (DFR39_101336, A0A4R6NAA1)
  (6R)-5,10-methylene-5,6,7,8-tetrahydrofolate + 3-methyl-2-oxobutanoate + H2O = 2-dehydropantoate + (6S)-5,6,7,8-tetrahydrofolate [RHEA:11824]
Step 2 of 2: 2-dehydropantoate 2-reductase (EC 1.1.1.169). Genes: DFR39_11037 (A0A4R6MTB3), DFR39_106180 (A0A4R6N1N2), DFR39_101895 (A0A4R6NC70)
  (R)-pantoate + NADP(+) = 2-dehydropantoate + NADPH + H(+) [RHEA:16233]

Sub-pathway: (R)-pantothenate from (R)-pantoate and beta-alanine
Step 1 of 1: pantoate--beta-alanine ligase (AMP-forming) (EC 6.3.2.1). Genes: panC (DFR39_101335, A0A4R6NB46)
  (R)-pantoate + beta-alanine + ATP = (R)-pantothenate + AMP + diphosphate + H(+) [RHEA:10912]
